Pathway: D-Amino acid metabolism - Mammaliicoccus fleurettii
KEGG pathway sff00470
Organism: Mammaliicoccus fleurettii (Prokaryotes > Bacteria > Bacilli > Mammaliicoccus)
Derived from the reference map by orthology, which does not show that the pathway is active here.
Class: Metabolism > Metabolism of other amino acids

## Staphylopine biosynthesis, L-histidine => staphylopine (module M00949, complete in this genome)
(1) L-Histidine <=> D-Histidine (R12313, EC 5.1.1.24). Catalysed by histidine racemase: cntK (FOB90_08230).
(2) D-Histidine => (2S)-2-Amino-4-{[(1R)-1-carboxy-2-(1H-imidazol-4-yl)ethyl]amino}butanoate. S-Adenosyl-L-methionine + D-Histidine <=> (2S)-2-Amino-4-{[(1R)-1-carboxy-2-(1H-imidazol-4-yl)ethyl]amino}butanoate + 5'-Methylthioadenosine (R12341, EC 2.5.1.152). Catalysed by histidine 2-aminobutanoyltransferase: cntL (FOB90_08235).
(3) (2S)-2-Amino-4-{[(1R)-1-carboxy-2-(1H-imidazol-4-yl)ethyl]amino}butanoate => Staphylopine. Staphylopine + NADP+ + H2O <=> (2S)-2-Amino-4-{[(1R)-1-carboxy-2-(1H-imidazol-4-yl)ethyl]amino}butanoate + Pyruvate + NADPH + H+ (R12237, EC 1.5.1.52). Catalysed by staphylopine/pseudopaline/yersinopine dehydrogenase: cntM (FOB90_08240).

## Further reactions
* D-Ornithine <=> 5-Amino-2-oxopentanoic acid. D-Ornithine + 2-Oxo acid <=> 5-Amino-2-oxopentanoic acid + D-Amino acid (R02459, EC 2.6.1.21). Catalysed by D-alanine transaminase: dat (FOB90_02685).
* D-Arginine <=> 5-Guanidino-2-oxopentanoate. D-Arginine + 2-Oxo acid <=> 5-Guanidino-2-oxopentanoate + D-Amino acid (R02924, EC 2.6.1.21). Catalysed by D-alanine transaminase: dat.
* L-Alanine <=> D-Alanine (R00401, EC 5.1.1.1). Catalysed by alanine racemase: alr (FOB90_01035), alr (FOB90_04015).
* D-Alanine <=> Pyruvate. D-Alanine + 2-Oxoglutarate <=> Pyruvate + D-Glutamate (R01148, EC 2.6.1.21). Catalysed by D-alanine transaminase: dat.
* D-Alanine => D-Alanyl-D-alanine. ATP + 2 D-Alanine <=> ADP + Orthophosphate + D-Alanyl-D-alanine (R01150, EC 6.3.2.4). Catalysed by D-alanine-D-alanine ligase: FOB90_03225, FOB90_04050.
* D-Alanine <=> Pyruvate. D-Amino acid + Pyruvate <=> 2-Oxo acid + D-Alanine (R01344, EC 2.6.1.21). Catalysed by D-alanine transaminase: dat.
* D-Alanine => O-D-Alanyl-poly(ribitol phosphate). ATP + D-Alanine + Poly(ribitol phosphate) <=> AMP + Diphosphate + O-D-Alanyl-poly(ribitol phosphate) (R02718, EC 6.1.1.13). Catalysed by D-alanine--poly(phosphoribitol) ligase subunit 1: dltA (FOB90_10830); D-alanine--poly(phosphoribitol) ligase subunit 2: dltC (FOB90_10820).
* D-Glutamine => D-Glutamate. D-Glutamine + H2O <=> D-Glutamate + Ammonia (R01579, EC 3.5.1.2). Catalysed by phosphoribosylformylglycinamidine synthase subunit PurQ / glutaminase: purQ (FOB90_11115).
* D-Glutamate => UDP-N-acetylmuramoyl-L-alanyl-D-glutamate. ATP + UDP-N-acetylmuramoyl-L-alanine + D-Glutamate <=> ADP + Orthophosphate + UDP-N-acetylmuramoyl-L-alanyl-D-glutamate (R02783, EC 6.3.2.9). Catalysed by UDP-N-acetylmuramoylalanine--D-glutamate ligase: FOB90_11575.
* L-Glutamate <=> D-Glutamate (R00260, EC 5.1.1.3). Catalysed by glutamate racemase: racE (FOB90_11480).
* L-Ornithine <=> D-Ornithine (R00672, EC 5.1.1.12). Catalysed by ornithine racemase: FOB90_04530.
* D-Phenylalanine <=> Phenylpyruvate. D-Phenylalanine + 2-Oxoglutarate <=> Phenylpyruvate + D-Glutamate (R01582, EC 2.6.1.21). Catalysed by D-alanine transaminase: dat.
* meso-2,6-Diaminoheptanedioate => L-Lysine. meso-2,6-Diaminoheptanedioate <=> L-Lysine + CO2 (R00451, EC 4.1.1.20). Catalysed by diaminopimelate decarboxylase: lysA (FOB90_01040).
* D-Lysine => 6-Amino-2-oxohexanoate. D-Lysine + 2-Oxo acid <=> 6-Amino-2-oxohexanoate + D-Amino acid (R02851, EC 2.6.1.21). Catalysed by D-alanine transaminase: dat.
* Pseudopaline + NADP+ + H2O <=> N-[(3S)-3-Amino-3-carboxypropyl]-L-histidine + 2-Oxoglutarate + NADPH + H+ (R13703). Catalysed by staphylopine/pseudopaline/yersinopine dehydrogenase: cntM.

## Modules complete in this genome
* Staphylopine biosynthesis, L-histidine => staphylopine (M00949)
